N(7)-methylguanine-tRNA biosynthesis in Pseudooceanicola atlanticus

Class: tRNA modification. Proteins placed by automatic annotation (unreviewed entries).

Member: tRNA (guanine(46)-N(7))-methyltransferase (EC 2.1.1.33). Genes: trmB (ATO9_01900, A0A0A0EIR2)
  guanosine(46) in tRNA + S-adenosyl-L-methionine = N(7)-methylguanosine(46) in tRNA + S-adenosyl-L-homocysteine [RHEA:42708]
